# Protein homeostasis > ubiquitin-proteasome system > membrane-associated protein degradation > ER-associated protein degradation (ERAD) > substrate processing

Organism: Marchantia polymorpha
Source: MapMan bin assignment (PLAZA 5.0)

Protein homeostasis > ubiquitin-proteasome system > membrane-associated protein degradation > ER-associated protein degradation (ERAD) > substrate processing > E4 multiubiquitination enzyme (UFD2) (1):
- Mapoly0052s0078

Protein homeostasis > ubiquitin-proteasome system > membrane-associated protein degradation > ER-associated protein degradation (ERAD) > substrate processing > ubiquitin-binding adaptor (UFD3) (1):
- Mapoly0131s0025

Protein homeostasis > ubiquitin-proteasome system > membrane-associated protein degradation > ER-associated protein degradation (ERAD) > substrate processing > deubiquinating protease (OTU1) (1):
- Mapoly0005s0248

Protein homeostasis > ubiquitin-proteasome system > membrane-associated protein degradation > ER-associated protein degradation (ERAD) > substrate processing > deglycosylating peptide:N-glycanase (PNG1) (1):
Mapoly0021s0092

Identifier: 19.2.4.2.3
Parent bin: Protein homeostasis > ubiquitin-proteasome system > membrane-associated protein degradation > ER-associated protein degradation (ERAD)
Child terms with annotated genes: Protein homeostasis > ubiquitin-proteasome system > membrane-associated protein degradation > ER-associated protein degradation (ERAD) > substrate processing > E4 multiubiquitination enzyme (UFD2) (1); Protein homeostasis > ubiquitin-proteasome system > membrane-associated protein degradation > ER-associated protein degradation (ERAD) > substrate processing > ubiquitin-binding adaptor (UFD3) (1); Protein homeostasis > ubiquitin-proteasome system > membrane-associated protein degradation > ER-associated protein degradation (ERAD) > substrate processing > deubiquinating protease (OTU1) (1); Protein homeostasis > ubiquitin-proteasome system > membrane-associated protein degradation > ER-associated protein degradation (ERAD) > substrate processing > deglycosylating peptide:N-glycanase (PNG1) (1)
